# Amino acid metabolism > biosynthesis > pyruvate family > pyruvate-derived amino acids > leucine > 2-isopropylmalate synthase

Organism: Oryza sativa Kitaake
Source: MapMan bin assignment (PLAZA 5.0)

Genes assigned to this bin (2):
- OsKitaake11g027000
- OsKitaake12g030800

Identifier: 4.1.3.2.5.1
Parent bin: Amino acid metabolism > biosynthesis > pyruvate family > pyruvate-derived amino acids > leucine
